Pathway: Ubiquinone and other terpenoid-quinone biosynthesis - Massilia sp. WG5
KEGG pathway masw00130
Organism: Massilia sp. WG5 (Prokaryotes > Bacteria > Betaproteobacteria > Massilia)
The steps and any description are KEGG's general ones. This genome's genes are matched to them by orthology.
Class: Metabolism > Metabolism of cofactors and vitamins

## Ubiquinone biosynthesis, prokaryotes, chorismate (+ polyprenyl-PP) => ubiquinol (module M00117, complete in this genome)
(1) Chorismate <=> 4-Hydroxybenzoate. 4-Hydroxybenzoate + Pyruvate <=> Chorismate (R01302, EC 4.1.3.40). Catalysed by chorismate lyase: AM586_24380.
(2) 4-Hydroxybenzoate + all-trans-Polyprenyl diphosphate => 4-Hydroxy-3-polyprenylbenzoate. all-trans-Polyprenyl diphosphate + 4-Hydroxybenzoate <=> 4-Hydroxy-3-polyprenylbenzoate + Diphosphate (R05000, EC 2.5.1.39). Catalysed by 4-hydroxybenzoate polyprenyltransferase: AM586_05435.
(3) 4-Hydroxy-3-polyprenylbenzoate => 2-Polyprenylphenol. 2-Polyprenylphenol + CO2 <=> 4-Hydroxy-3-polyprenylbenzoate (R04985, EC 4.1.1.98). Catalysed by 4-hydroxy-3-polyprenylbenzoate decarboxylase: AM586_09435; flavin prenyltransferase: AM586_00580.
(4) 2-Polyprenylphenol => 2-Polyprenyl-6-hydroxyphenol. 2-Polyprenylphenol + NADPH + H+ + Oxygen <=> 2-Polyprenyl-6-hydroxyphenol + NADP+ + H2O (R08768, EC 1.14.13.240). Catalysed by 2-polyprenylphenol 6-hydroxylase: AM586_04375.
(5) 2-Polyprenyl-6-hydroxyphenol => 2-Polyprenyl-6-methoxyphenol. 2-Polyprenyl-6-hydroxyphenol + S-Adenosyl-L-methionine <=> 2-Polyprenyl-6-methoxyphenol + S-Adenosyl-L-homocysteine (R08769, EC 2.1.1.222). Catalysed by 2-polyprenyl-6-hydroxyphenyl methylase / 3-demethylubiquinone-9 3-methyltransferase: AM586_08250.
(6) 2-Polyprenyl-6-methoxyphenol => 2-Methoxy-6-all-trans-polyprenyl-1,4-benzoquinol. 2-Polyprenyl-6-methoxyphenol + Oxygen <=> 2-Methoxy-6-all-trans-polyprenyl-1,4-benzoquinol + H2O (R12658, EC 1.14.13.-). Catalysed by 2-octaprenyl-6-methoxyphenol hydroxylase: AM586_25975.
(7) 2-Methoxy-6-all-trans-polyprenyl-1,4-benzoquinol => 5-Methoxy-2-methyl-3-(all-trans-polyprenyl)benzene-1,4-diol. S-Adenosyl-L-methionine + 2-Methoxy-6-all-trans-polyprenyl-1,4-benzoquinol <=> S-Adenosyl-L-homocysteine + 5-Methoxy-2-methyl-3-(all-trans-polyprenyl)benzene-1,4-diol (R09737, EC 2.1.1.201). Catalysed by demethylmenaquinone methyltransferase / 2-methoxy-6-polyprenyl-1,4-benzoquinol methylase: AM586_03630.
(8) 5-Methoxy-2-methyl-3-(all-trans-polyprenyl)benzene-1,4-diol => 3-Demethylubiquinol. 5-Methoxy-2-methyl-3-(all-trans-polyprenyl)benzene-1,4-diol + Reduced acceptor + Oxygen <=> 3-Demethylubiquinol + Acceptor + H2O (R12067, EC 1.14.99.60). Catalysed by 3-demethoxyubiquinol 3-hydroxylase: AM586_00310, AM586_04995.
(9) 3-Demethylubiquinol => Ubiquinol. S-Adenosyl-L-methionine + 3-Demethylubiquinol <=> S-Adenosyl-L-homocysteine + Ubiquinol (R12657, EC 2.1.1.64). Catalysed by 2-polyprenyl-6-hydroxyphenyl methylase / 3-demethylubiquinone-9 3-methyltransferase: AM586_08250.

## Further reactions
- Demethylmenaquinol => Menaquinol. Demethylmenaquinol + S-Adenosyl-L-methionine <=> Menaquinol + S-Adenosyl-L-homocysteine (R09736, EC 2.1.1.163). Catalysed by demethylmenaquinone methyltransferase / 2-methoxy-6-polyprenyl-1,4-benzoquinol methylase: AM586_03630.
- Phylloquinone => Phylloquinol. Phylloquinone + NADH + H+ <=> Phylloquinol + NAD+ (R03816, EC 1.6.5.2). Catalysed by NAD(P)H dehydrogenase (quinone): AM586_13750, AM586_15765.
- Links 2-Polyprenyl-3-methyl-6-methoxy-1,4-benzoquinone and 2-Polyprenyl-3-methyl-5-hydroxy-6-methoxy-1,4-benzoquinone. 2-Polyprenyl-3-methyl-6-methoxy-1,4-benzoquinone + Reduced acceptor + Oxygen <=> 2-Polyprenyl-3-methyl-5-hydroxy-6-methoxy-1,4-benzoquinone + Acceptor + H2O (R08775, EC 1.14.13.-). Catalysed by 3-demethoxyubiquinol 3-hydroxylase: AM586_00310, AM586_04995.
- Menaquinone => Menaquinol. Menaquinone + H+ + NADH <=> Menaquinol + NAD+ (R02964, EC 1.6.5.2). Catalysed by NAD(P)H dehydrogenase (quinone): AM586_13750, AM586_15765.
- 3-(4-Hydroxyphenyl)pyruvate => Homogentisate. 3-(4-Hydroxyphenyl)pyruvate + Oxygen <=> Homogentisate + CO2 (R02521, EC 1.13.11.27). Catalysed by 4-hydroxyphenylpyruvate dioxygenase: AM586_15370.
- 2-Polyprenyl-6-methoxyphenol + Oxygen <=> 2-Polyprenyl-6-methoxy-1,4-benzoquinone + H2O (R08773, EC 1.14.13.-). Catalysed by 2-octaprenyl-6-methoxyphenol hydroxylase: AM586_25975.
- 2-Polyprenyl-6-methoxy-1,4-benzoquinone + S-Adenosyl-L-methionine <=> 2-Polyprenyl-3-methyl-6-methoxy-1,4-benzoquinone + S-Adenosyl-L-homocysteine (R08774). Catalysed by demethylmenaquinone methyltransferase / 2-methoxy-6-polyprenyl-1,4-benzoquinol methylase: AM586_03630.

## Modules complete in this genome
- Ubiquinone biosynthesis, prokaryotes, chorismate (+ polyprenyl-PP) => ubiquinol (M00117)
